L-proline biosynthesis in Flavobacterium johnsoniae

Class: Amino-acid biosynthesis. Proteins placed by automatic annotation (unreviewed entries).

Sub-pathway: L-glutamate 5-semialdehyde from L-glutamate
Step 1 of 2: glutamate 5-kinase (EC 2.7.2.11). Genes: proB (BKM63_15115, A0A1J7CHI5)
  L-glutamate + ATP = L-glutamyl 5-phosphate + ADP [RHEA:14877]
Step 2 of 2: glutamate-5-semialdehyde dehydrogenase (EC 1.2.1.41). Genes: proA (BKM63_15110, A0A1J7BQP7)
  L-glutamate 5-semialdehyde + phosphate + NADP(+) = L-glutamyl 5-phosphate + NADPH + H(+) [RHEA:19541]

Sub-pathway: L-proline from L-glutamate 5-semialdehyde
Step 1 of 1: pyrroline-5-carboxylate reductase (EC 1.5.1.2). Genes: proC (BKM63_05385, A0A1J7BUC3)
  L-proline + NADP(+) = (S)-1-pyrroline-5-carboxylate + NADPH + 2 H(+) [RHEA:14109]
  L-proline + NAD(+) = (S)-1-pyrroline-5-carboxylate + NADH + 2 H(+) [RHEA:14105]

Not placed at a step:
Other members. Genes: BKM63_22545 (A0A1J7CDK2)
